AGORA2 Fusobacterium nucleatum subsp vincentii 3 1 36A2: Alanine and aspartate metabolism
Organism: Fusobacterium nucleatum subsp vincentii 3 1 36A2
7 reactions and 9 genes.

- L-alanine ⇌ D-alanine in the cytosol. Alanine Racemase (EC 5.1.1.1), encoded by 469604.7.45.peg or 469604.7.1998.peg.
- 2 D-alanine + ATP → ADP + D-Alanyl-D-alanine + H+ + phosphate in the cytosol. D-alanine--D-alanine ligase (EC 6.3.2.4), encoded by 68766.4.peg.1803.
- N(omega)-(L-Arginino)succinate ⇌ L-arginine + Fumarate in the cytosol. Argininosuccinate Lyase (EC 4.3.2.1), encoded by 469604.7.881_25.peg.
- L-aspartate + ATP + Ammonium → AMP + L-asparagine + H+ + Diphosphate in the cytosol. asparagine synthetase (EC 6.3.1.1), encoded by 469604.7.261.peg.
- L-asparagine + H2O → L-aspartate + Ammonium in the cytosol. L-Asparagine Amidohydrolase / Cyanoamino Acid Metabolism / Nitrogen Metabolism Ec:3.5.1.1 Ec:3.5.1.38, encoded by 469604.7.236_16.peg.
- L-aspartate → Fumarate + Ammonium in the cytosol. L-aspartase (EC 4.3.1.1), no gene assigned.
- 2-Oxoglutarate + L-aspartate ⇌ L-glutamate + Oxaloacetate in the cytosol. Aspartate Transaminase (EC 2.6.1.1), encoded by 469604.7.1429.peg or 469604.7.1431.peg or 469604.7.913.peg.